# Coenzyme metabolism > phylloquinone biosynthesis > 2-phytyl-1,4-naphthoquinone methyltransferase (MenG)

Organism: Allium sativum
Source: MapMan bin assignment (PLAZA 5.0)

Genes assigned to this bin (2):
- Asa2G05476
- Asa2G07206

Identifier: 7.14.8
Parent bin: Coenzyme metabolism > phylloquinone biosynthesis
